Regulon: Ciclev10002297m.g targets
Species: Citrus clementina
Database: PlantRegMap
Method: promoter scan with the factor's binding motif, no further support

Genes with the motif in their promoter (1066):
Ciclev10028354m.g Ciclev10025884m.g Ciclev10020127m.g Ciclev10000815m.g Ciclev10018735m.g Ciclev10004137m.g Ciclev10024871m.g Ciclev10014540m.g Ciclev10019376m.g Ciclev10014254m.g Ciclev10007834m.g Ciclev10022128m.g Ciclev10001821m.g Ciclev10006958m.g Ciclev10031282m.g Ciclev10004088m.g Ciclev10001212m.g Ciclev10029236m.g Ciclev10019483m.g Ciclev10017535m.g Ciclev10033863m.g Ciclev10013769m.g Ciclev10027327m.g Ciclev10027609m.g Ciclev10031134m.g
Ciclev10002692m.g Ciclev10033859m.g Ciclev10001144m.g Ciclev10003221m.g Ciclev10010761m.g Ciclev10012619m.g Ciclev10021233m.g Ciclev10012024m.g Ciclev10008793m.g Ciclev10007907m.g Ciclev10009227m.g Ciclev10029783m.g Ciclev10033579m.g Ciclev10025116m.g Ciclev10016547m.g Ciclev10015968m.g Ciclev10032705m.g Ciclev10003284m.g Ciclev10003544m.g Ciclev10018174m.g Ciclev10011599m.g Ciclev10025550m.g Ciclev10005905m.g Ciclev10023065m.g Ciclev10007139m.g
Ciclev10013671m.g Ciclev10005581m.g Ciclev10004433m.g Ciclev10010312m.g Ciclev10011933m.g Ciclev10024559m.g Ciclev10027194m.g Ciclev10018463m.g Ciclev10031246m.g Ciclev10003698m.g Ciclev10031032m.g Ciclev10008568m.g Ciclev10024551m.g Ciclev10013138m.g Ciclev10007091m.g Ciclev10031101m.g Ciclev10003640m.g Ciclev10024514m.g Ciclev10025343m.g Ciclev10015398m.g Ciclev10006356m.g Ciclev10001166m.g Ciclev10007554m.g Ciclev10004264m.g Ciclev10013391m.g
Ciclev10023107m.g Ciclev10023020m.g Ciclev10020450m.g Ciclev10029254m.g Ciclev10030762m.g Ciclev10031350m.g Ciclev10022410m.g Ciclev10029795m.g Ciclev10000566m.g Ciclev10000587m.g Ciclev10017038m.g Ciclev10026951m.g Ciclev10030898m.g Ciclev10015055m.g Ciclev10016961m.g Ciclev10014399m.g Ciclev10005587m.g Ciclev10027835m.g Ciclev10004210m.g Ciclev10024377m.g Ciclev10019878m.g Ciclev10021200m.g Ciclev10010825m.g Ciclev10005745m.g Ciclev10024611m.g
Ciclev10024388m.g Ciclev10033224m.g Ciclev10018460m.g Ciclev10012375m.g Ciclev10004520m.g Ciclev10008745m.g Ciclev10002354m.g Ciclev10011048m.g Ciclev10032878m.g Ciclev10029815m.g Ciclev10026838m.g Ciclev10019930m.g Ciclev10028684m.g Ciclev10007273m.g Ciclev10017118m.g Ciclev10006662m.g Ciclev10031097m.g Ciclev10031582m.g Ciclev10019525m.g Ciclev10019681m.g Ciclev10018753m.g Ciclev10032782m.g Ciclev10009620m.g Ciclev10011609m.g Ciclev10014096m.g
Ciclev10032791m.g Ciclev10004168m.g Ciclev10023085m.g Ciclev10025530m.g Ciclev10014952m.g Ciclev10033238m.g Ciclev10014353m.g Ciclev10016341m.g Ciclev10018016m.g Ciclev10003550m.g Ciclev10019294m.g Ciclev10020911m.g Ciclev10011861m.g Ciclev10006782m.g Ciclev10030625m.g Ciclev10032008m.g Ciclev10020573m.g Ciclev10014149m.g Ciclev10023123m.g Ciclev10012376m.g Ciclev10017676m.g Ciclev10019749m.g Ciclev10027818m.g Ciclev10016863m.g Ciclev10014180m.g
Ciclev10003748m.g Ciclev10022512m.g Ciclev10011207m.g Ciclev10017154m.g Ciclev10013624m.g Ciclev10017097m.g Ciclev10031845m.g Ciclev10016241m.g Ciclev10001047m.g Ciclev10023964m.g Ciclev10018929m.g Ciclev10022060m.g Ciclev10005646m.g Ciclev10012005m.g Ciclev10022362m.g Ciclev10003530m.g Ciclev10031197m.g Ciclev10031530m.g Ciclev10029281m.g Ciclev10007134m.g Ciclev10009499m.g Ciclev10002696m.g Ciclev10018614m.g Ciclev10028136m.g Ciclev10017657m.g
Ciclev10020219m.g Ciclev10020423m.g Ciclev10022484m.g Ciclev10013674m.g Ciclev10024766m.g Ciclev10007942m.g Ciclev10000013m.g Ciclev10003862m.g Ciclev10033093m.g Ciclev10008038m.g Ciclev10014201m.g Ciclev10030951m.g Ciclev10003396m.g Ciclev10009914m.g Ciclev10025637m.g Ciclev10029879m.g Ciclev10007919m.g Ciclev10005542m.g Ciclev10017134m.g Ciclev10000359m.g Ciclev10024373m.g Ciclev10024851m.g Ciclev10020066m.g Ciclev10028513m.g Ciclev10010402m.g
Ciclev10014407m.g Ciclev10017002m.g Ciclev10033671m.g Ciclev10024664m.g Ciclev10001451m.g Ciclev10010902m.g Ciclev10021401m.g Ciclev10032329m.g Ciclev10003597m.g Ciclev10024262m.g Ciclev10017209m.g Ciclev10033778m.g Ciclev10000990m.g Ciclev10019576m.g Ciclev10030173m.g Ciclev10010743m.g Ciclev10027450m.g Ciclev10025479m.g Ciclev10030320m.g Ciclev10019153m.g Ciclev10028069m.g Ciclev10031015m.g Ciclev10028014m.g Ciclev10018189m.g Ciclev10006555m.g
Ciclev10003021m.g Ciclev10019995m.g Ciclev10025364m.g Ciclev10009986m.g Ciclev10031405m.g Ciclev10031784m.g Ciclev10012969m.g Ciclev10030947m.g Ciclev10027453m.g Ciclev10018187m.g Ciclev10006223m.g Ciclev10019406m.g Ciclev10024128m.g Ciclev10007149m.g Ciclev10026929m.g Ciclev10033275m.g Ciclev10015815m.g Ciclev10030364m.g Ciclev10012946m.g Ciclev10000209m.g Ciclev10004969m.g Ciclev10019948m.g Ciclev10004232m.g Ciclev10015907m.g Ciclev10000622m.g
Ciclev10018903m.g Ciclev10019801m.g Ciclev10011488m.g Ciclev10021119m.g Ciclev10020931m.g Ciclev10029109m.g Ciclev10005692m.g Ciclev10000260m.g Ciclev10030201m.g Ciclev10011736m.g Ciclev10000992m.g Ciclev10033577m.g Ciclev10017846m.g Ciclev10004795m.g Ciclev10008790m.g Ciclev10004852m.g Ciclev10010094m.g Ciclev10017932m.g Ciclev10011186m.g Ciclev10011341m.g Ciclev10007228m.g Ciclev10025787m.g Ciclev10006189m.g Ciclev10016061m.g Ciclev10024274m.g
Ciclev10026130m.g Ciclev10014232m.g Ciclev10009163m.g Ciclev10005394m.g Ciclev10016244m.g Ciclev10033339m.g Ciclev10018083m.g Ciclev10024515m.g Ciclev10019272m.g Ciclev10004654m.g Ciclev10010530m.g Ciclev10024323m.g Ciclev10008951m.g Ciclev10032151m.g Ciclev10030786m.g Ciclev10024068m.g Ciclev10014509m.g Ciclev10010958m.g Ciclev10027617m.g Ciclev10031629m.g Ciclev10019067m.g Ciclev10027702m.g Ciclev10023615m.g Ciclev10000167m.g Ciclev10004588m.g
Ciclev10024395m.g Ciclev10001401m.g Ciclev10012726m.g Ciclev10024379m.g Ciclev10001853m.g Ciclev10025945m.g Ciclev10026904m.g Ciclev10016259m.g Ciclev10033811m.g Ciclev10020463m.g Ciclev10010438m.g Ciclev10007823m.g Ciclev10033727m.g Ciclev10023268m.g Ciclev10000480m.g Ciclev10023246m.g Ciclev10032203m.g Ciclev10006371m.g Ciclev10014911m.g Ciclev10011627m.g Ciclev10026139m.g Ciclev10024273m.g Ciclev10006487m.g Ciclev10007691m.g Ciclev10010941m.g
Ciclev10010212m.g Ciclev10010352m.g Ciclev10012469m.g Ciclev10026076m.g Ciclev10023533m.g Ciclev10028081m.g Ciclev10033265m.g Ciclev10012757m.g Ciclev10024134m.g Ciclev10013661m.g Ciclev10005941m.g Ciclev10021541m.g Ciclev10033156m.g Ciclev10023629m.g Ciclev10018995m.g Ciclev10019005m.g Ciclev10001200m.g Ciclev10016900m.g Ciclev10026667m.g Ciclev10006795m.g Ciclev10013717m.g Ciclev10000459m.g Ciclev10013125m.g Ciclev10033928m.g Ciclev10010835m.g
Ciclev10000102m.g Ciclev10026550m.g Ciclev10005493m.g Ciclev10032564m.g Ciclev10033816m.g Ciclev10032070m.g Ciclev10017915m.g Ciclev10006458m.g Ciclev10030176m.g Ciclev10030893m.g Ciclev10011995m.g Ciclev10033464m.g Ciclev10027181m.g Ciclev10017386m.g Ciclev10016530m.g Ciclev10009701m.g Ciclev10018747m.g Ciclev10012645m.g Ciclev10015097m.g Ciclev10013714m.g Ciclev10017708m.g Ciclev10011551m.g Ciclev10028640m.g Ciclev10029894m.g Ciclev10008876m.g
Ciclev10021722m.g Ciclev10013454m.g Ciclev10018659m.g Ciclev10032620m.g Ciclev10033206m.g Ciclev10028304m.g Ciclev10010075m.g Ciclev10011828m.g Ciclev10016120m.g Ciclev10011633m.g Ciclev10016822m.g Ciclev10011018m.g Ciclev10016309m.g Ciclev10021676m.g Ciclev10010364m.g Ciclev10027372m.g Ciclev10008356m.g Ciclev10011761m.g Ciclev10008613m.g Ciclev10033876m.g Ciclev10008260m.g Ciclev10017510m.g Ciclev10030219m.g Ciclev10019368m.g Ciclev10016998m.g
Ciclev10022982m.g Ciclev10031707m.g Ciclev10024399m.g Ciclev10024298m.g Ciclev10033988m.g Ciclev10017679m.g Ciclev10012641m.g Ciclev10033722m.g Ciclev10001875m.g Ciclev10006419m.g Ciclev10007044m.g Ciclev10019659m.g Ciclev10021260m.g Ciclev10014223m.g Ciclev10011201m.g Ciclev10027831m.g Ciclev10000339m.g Ciclev10031654m.g Ciclev10023342m.g Ciclev10010264m.g Ciclev10025565m.g Ciclev10033598m.g Ciclev10016978m.g Ciclev10030516m.g Ciclev10005598m.g
Ciclev10010794m.g Ciclev10027806m.g Ciclev10004478m.g Ciclev10012929m.g Ciclev10014176m.g Ciclev10002444m.g Ciclev10014128m.g Ciclev10026361m.g Ciclev10007314m.g Ciclev10021305m.g Ciclev10031010m.g Ciclev10028412m.g Ciclev10022056m.g Ciclev10021650m.g Ciclev10021099m.g Ciclev10029564m.g Ciclev10018390m.g Ciclev10028910m.g Ciclev10022303m.g Ciclev10029545m.g Ciclev10008182m.g Ciclev10033908m.g Ciclev10009080m.g Ciclev10025891m.g Ciclev10010927m.g
Ciclev10009285m.g Ciclev10030496m.g Ciclev10031705m.g Ciclev10015499m.g Ciclev10029017m.g Ciclev10031211m.g Ciclev10025939m.g Ciclev10024581m.g Ciclev10001773m.g Ciclev10024406m.g Ciclev10007654m.g Ciclev10025865m.g Ciclev10022371m.g Ciclev10015369m.g Ciclev10010133m.g Ciclev10003840m.g Ciclev10013140m.g Ciclev10033211m.g Ciclev10009090m.g Ciclev10018493m.g Ciclev10003071m.g Ciclev10023052m.g Ciclev10026725m.g Ciclev10028716m.g Ciclev10017081m.g
Ciclev10001108m.g Ciclev10007504m.g Ciclev10013846m.g Ciclev10017466m.g Ciclev10032069m.g Ciclev10002620m.g Ciclev10014393m.g Ciclev10031719m.g Ciclev10019649m.g Ciclev10019411m.g Ciclev10027619m.g Ciclev10033290m.g Ciclev10030110m.g Ciclev10010867m.g Ciclev10027072m.g Ciclev10026977m.g Ciclev10025993m.g Ciclev10005049m.g Ciclev10009429m.g Ciclev10023026m.g Ciclev10017157m.g Ciclev10005986m.g Ciclev10010923m.g Ciclev10023442m.g Ciclev10003048m.g
Ciclev10007531m.g Ciclev10023489m.g Ciclev10020020m.g Ciclev10008687m.g Ciclev10008044m.g Ciclev10024229m.g Ciclev10001563m.g Ciclev10006697m.g Ciclev10030136m.g Ciclev10007503m.g Ciclev10007317m.g Ciclev10001270m.g Ciclev10011372m.g Ciclev10014515m.g Ciclev10003676m.g Ciclev10012397m.g Ciclev10022773m.g Ciclev10033529m.g Ciclev10027770m.g Ciclev10031703m.g Ciclev10030542m.g Ciclev10000935m.g Ciclev10006604m.g Ciclev10025904m.g Ciclev10023099m.g
Ciclev10013004m.g Ciclev10014083m.g Ciclev10014114m.g Ciclev10027793m.g Ciclev10003896m.g Ciclev10029797m.g Ciclev10019977m.g Ciclev10007295m.g Ciclev10019677m.g Ciclev10013508m.g Ciclev10012792m.g Ciclev10001202m.g Ciclev10000940m.g Ciclev10023436m.g Ciclev10013214m.g Ciclev10006088m.g Ciclev10021486m.g Ciclev10031112m.g Ciclev10028573m.g Ciclev10028197m.g Ciclev10026125m.g Ciclev10026994m.g Ciclev10007647m.g Ciclev10021889m.g Ciclev10019285m.g
Ciclev10006161m.g Ciclev10003591m.g Ciclev10012893m.g Ciclev10011740m.g Ciclev10003808m.g Ciclev10030295m.g Ciclev10011605m.g Ciclev10017378m.g Ciclev10018597m.g Ciclev10014625m.g Ciclev10013345m.g Ciclev10003486m.g Ciclev10001564m.g Ciclev10001857m.g Ciclev10018307m.g Ciclev10018260m.g Ciclev10000118m.g Ciclev10029251m.g Ciclev10026473m.g Ciclev10020830m.g Ciclev10012850m.g Ciclev10005883m.g Ciclev10024106m.g Ciclev10009362m.g Ciclev10009079m.g
Ciclev10002820m.g Ciclev10011085m.g Ciclev10007373m.g Ciclev10007108m.g Ciclev10029880m.g Ciclev10030946m.g Ciclev10030197m.g Ciclev10023607m.g Ciclev10031560m.g Ciclev10021861m.g Ciclev10033846m.g Ciclev10015913m.g Ciclev10018776m.g Ciclev10016063m.g Ciclev10002907m.g Ciclev10003003m.g Ciclev10028439m.g Ciclev10023950m.g Ciclev10019533m.g Ciclev10020374m.g Ciclev10002024m.g Ciclev10000047m.g Ciclev10021923m.g Ciclev10000620m.g Ciclev10007274m.g
Ciclev10006262m.g Ciclev10003226m.g Ciclev10009103m.g Ciclev10025372m.g Ciclev10018820m.g Ciclev10000715m.g Ciclev10012038m.g Ciclev10000740m.g Ciclev10008521m.g Ciclev10014693m.g Ciclev10018203m.g Ciclev10027455m.g Ciclev10026682m.g Ciclev10006891m.g Ciclev10010046m.g Ciclev10033605m.g Ciclev10007470m.g Ciclev10018012m.g Ciclev10015943m.g Ciclev10002216m.g Ciclev10019876m.g Ciclev10032808m.g Ciclev10015452m.g Ciclev10004527m.g Ciclev10021945m.g
Ciclev10001249m.g Ciclev10005569m.g Ciclev10024047m.g Ciclev10022548m.g Ciclev10028545m.g Ciclev10005577m.g Ciclev10021702m.g Ciclev10005743m.g Ciclev10028780m.g Ciclev10018744m.g Ciclev10020100m.g Ciclev10006057m.g Ciclev10019940m.g Ciclev10010972m.g Ciclev10019086m.g Ciclev10004733m.g Ciclev10007150m.g Ciclev10011707m.g Ciclev10027284m.g Ciclev10026132m.g Ciclev10006805m.g Ciclev10010955m.g Ciclev10011058m.g Ciclev10028652m.g Ciclev10017142m.g
Ciclev10005325m.g Ciclev10017353m.g Ciclev10024164m.g Ciclev10025921m.g Ciclev10015574m.g Ciclev10010434m.g Ciclev10003320m.g Ciclev10018666m.g Ciclev10026409m.g Ciclev10000783m.g Ciclev10017778m.g Ciclev10019968m.g Ciclev10018447m.g Ciclev10011088m.g Ciclev10006919m.g Ciclev10010398m.g Ciclev10030537m.g Ciclev10023155m.g Ciclev10003360m.g Ciclev10002166m.g Ciclev10010521m.g Ciclev10014746m.g Ciclev10023449m.g Ciclev10018719m.g Ciclev10014424m.g
Ciclev10014529m.g Ciclev10020501m.g Ciclev10013845m.g Ciclev10020474m.g Ciclev10007397m.g Ciclev10018819m.g Ciclev10013308m.g Ciclev10019829m.g Ciclev10011001m.g Ciclev10024590m.g Ciclev10004391m.g Ciclev10022504m.g Ciclev10012734m.g Ciclev10020107m.g Ciclev10003736m.g Ciclev10010751m.g Ciclev10014595m.g Ciclev10007002m.g Ciclev10004480m.g Ciclev10025250m.g Ciclev10031448m.g Ciclev10005096m.g Ciclev10027911m.g Ciclev10010455m.g Ciclev10022460m.g
Ciclev10027659m.g Ciclev10000347m.g Ciclev10010769m.g Ciclev10003600m.g Ciclev10033752m.g Ciclev10030306m.g Ciclev10032244m.g Ciclev10030193m.g Ciclev10011787m.g Ciclev10000779m.g Ciclev10001730m.g Ciclev10024416m.g Ciclev10015116m.g Ciclev10014294m.g Ciclev10014958m.g Ciclev10011747m.g Ciclev10009544m.g Ciclev10018714m.g Ciclev10024460m.g Ciclev10033274m.g Ciclev10033111m.g Ciclev10007749m.g Ciclev10027433m.g Ciclev10007522m.g Ciclev10012020m.g
Ciclev10031343m.g Ciclev10013604m.g Ciclev10018527m.g Ciclev10025903m.g Ciclev10027550m.g Ciclev10011875m.g Ciclev10003154m.g Ciclev10010779m.g Ciclev10003372m.g Ciclev10015898m.g Ciclev10021138m.g Ciclev10027709m.g Ciclev10002355m.g Ciclev10007694m.g Ciclev10030569m.g Ciclev10013368m.g Ciclev10033757m.g Ciclev10014092m.g Ciclev10013486m.g Ciclev10026010m.g Ciclev10026857m.g Ciclev10033914m.g Ciclev10009470m.g Ciclev10010401m.g Ciclev10023754m.g
Ciclev10009160m.g Ciclev10008844m.g Ciclev10004375m.g Ciclev10003237m.g Ciclev10003148m.g Ciclev10015433m.g Ciclev10013372m.g Ciclev10012835m.g Ciclev10009053m.g Ciclev10016102m.g Ciclev10014865m.g Ciclev10009257m.g Ciclev10014974m.g Ciclev10028177m.g Ciclev10018443m.g Ciclev10002111m.g Ciclev10022990m.g Ciclev10005954m.g Ciclev10018741m.g Ciclev10018663m.g Ciclev10032532m.g Ciclev10017788m.g Ciclev10008836m.g Ciclev10016210m.g Ciclev10028764m.g
Ciclev10005012m.g Ciclev10030130m.g Ciclev10000747m.g Ciclev10011268m.g Ciclev10016062m.g Ciclev10016358m.g Ciclev10030065m.g Ciclev10018576m.g Ciclev10019506m.g Ciclev10013816m.g Ciclev10024641m.g Ciclev10034010m.g Ciclev10031140m.g Ciclev10006094m.g Ciclev10027901m.g Ciclev10022927m.g Ciclev10026913m.g Ciclev10016832m.g Ciclev10011130m.g Ciclev10029687m.g Ciclev10032535m.g Ciclev10022968m.g Ciclev10001140m.g Ciclev10010332m.g Ciclev10017511m.g
Ciclev10030106m.g Ciclev10014172m.g Ciclev10013377m.g Ciclev10031944m.g Ciclev10019567m.g Ciclev10033993m.g Ciclev10017428m.g Ciclev10001016m.g Ciclev10029203m.g Ciclev10028271m.g Ciclev10022476m.g Ciclev10000728m.g Ciclev10027174m.g Ciclev10008962m.g Ciclev10027098m.g Ciclev10030996m.g Ciclev10030437m.g Ciclev10033983m.g Ciclev10014437m.g Ciclev10017990m.g Ciclev10031947m.g Ciclev10015791m.g Ciclev10021733m.g Ciclev10028341m.g Ciclev10017076m.g
Ciclev10026585m.g Ciclev10033858m.g Ciclev10031587m.g Ciclev10023590m.g Ciclev10023759m.g Ciclev10030035m.g Ciclev10010932m.g Ciclev10008387m.g Ciclev10012072m.g Ciclev10014962m.g Ciclev10020702m.g Ciclev10030000m.g Ciclev10002599m.g Ciclev10020251m.g Ciclev10032350m.g Ciclev10023403m.g Ciclev10015649m.g Ciclev10031122m.g Ciclev10027262m.g Ciclev10011557m.g Ciclev10004521m.g Ciclev10027820m.g Ciclev10011064m.g Ciclev10000001m.g Ciclev10007127m.g
Ciclev10019079m.g Ciclev10019207m.g Ciclev10028868m.g Ciclev10000014m.g Ciclev10025956m.g Ciclev10023723m.g Ciclev10008576m.g Ciclev10013694m.g Ciclev10028967m.g Ciclev10024439m.g Ciclev10027121m.g Ciclev10030651m.g Ciclev10015830m.g Ciclev10003102m.g Ciclev10000705m.g Ciclev10013643m.g Ciclev10015833m.g Ciclev10009123m.g Ciclev10008415m.g Ciclev10024330m.g Ciclev10001283m.g Ciclev10021279m.g Ciclev10010491m.g Ciclev10016994m.g Ciclev10024329m.g
Ciclev10023689m.g Ciclev10021038m.g Ciclev10033832m.g Ciclev10008351m.g Ciclev10008077m.g Ciclev10016791m.g Ciclev10015754m.g Ciclev10014526m.g Ciclev10018739m.g Ciclev10033412m.g Ciclev10008145m.g Ciclev10033851m.g Ciclev10009794m.g Ciclev10020018m.g Ciclev10020267m.g Ciclev10026900m.g Ciclev10024468m.g Ciclev10018249m.g Ciclev10001672m.g Ciclev10032165m.g Ciclev10019351m.g Ciclev10003460m.g Ciclev10017818m.g Ciclev10017176m.g Ciclev10011220m.g
Ciclev10013439m.g Ciclev10010520m.g Ciclev10027972m.g Ciclev10006855m.g Ciclev10010564m.g Ciclev10013953m.g Ciclev10025416m.g Ciclev10001997m.g Ciclev10012575m.g Ciclev10030998m.g Ciclev10017030m.g Ciclev10033774m.g Ciclev10029851m.g Ciclev10028316m.g Ciclev10009836m.g Ciclev10020642m.g Ciclev10018802m.g Ciclev10002151m.g Ciclev10031648m.g Ciclev10025326m.g Ciclev10006110m.g Ciclev10000513m.g Ciclev10026967m.g Ciclev10015064m.g Ciclev10015315m.g
Ciclev10003308m.g Ciclev10008080m.g Ciclev10018935m.g Ciclev10033302m.g Ciclev10031147m.g Ciclev10030163m.g Ciclev10030805m.g Ciclev10023497m.g Ciclev10025271m.g Ciclev10011783m.g Ciclev10030554m.g Ciclev10020143m.g Ciclev10015133m.g Ciclev10031009m.g Ciclev10029633m.g Ciclev10016256m.g Ciclev10010713m.g Ciclev10006298m.g Ciclev10021399m.g Ciclev10026058m.g Ciclev10014662m.g Ciclev10000844m.g Ciclev10029285m.g Ciclev10022661m.g Ciclev10008900m.g
Ciclev10024767m.g Ciclev10031641m.g Ciclev10015469m.g Ciclev10000052m.g Ciclev10018531m.g Ciclev10022430m.g Ciclev10010574m.g Ciclev10032308m.g Ciclev10012522m.g Ciclev10018235m.g Ciclev10015583m.g Ciclev10032137m.g Ciclev10008865m.g Ciclev10030111m.g Ciclev10002567m.g Ciclev10004812m.g Ciclev10025430m.g Ciclev10019030m.g Ciclev10024493m.g Ciclev10015817m.g Ciclev10031081m.g Ciclev10020746m.g Ciclev10013575m.g Ciclev10017361m.g Ciclev10033600m.g
Ciclev10017579m.g Ciclev10025045m.g Ciclev10016829m.g Ciclev10005478m.g Ciclev10020902m.g Ciclev10033847m.g Ciclev10003881m.g Ciclev10021726m.g Ciclev10013190m.g Ciclev10031033m.g Ciclev10011886m.g Ciclev10008140m.g Ciclev10001973m.g Ciclev10029098m.g Ciclev10009373m.g Ciclev10008813m.g Ciclev10028277m.g Ciclev10031631m.g Ciclev10030495m.g Ciclev10012410m.g Ciclev10004803m.g Ciclev10033196m.g Ciclev10029978m.g Ciclev10013756m.g Ciclev10019941m.g
Ciclev10032487m.g Ciclev10021278m.g Ciclev10002973m.g Ciclev10000850m.g Ciclev10013431m.g Ciclev10018858m.g Ciclev10008149m.g Ciclev10003929m.g Ciclev10019932m.g Ciclev10021315m.g Ciclev10013818m.g Ciclev10015581m.g Ciclev10033495m.g Ciclev10025074m.g Ciclev10014749m.g Ciclev10027737m.g Ciclev10024663m.g Ciclev10015828m.g Ciclev10026925m.g Ciclev10030816m.g Ciclev10023959m.g Ciclev10022288m.g Ciclev10003420m.g Ciclev10018214m.g Ciclev10013840m.g
Ciclev10000885m.g Ciclev10004187m.g Ciclev10028331m.g Ciclev10008520m.g Ciclev10017493m.g Ciclev10006852m.g Ciclev10009046m.g Ciclev10007225m.g Ciclev10012847m.g Ciclev10005211m.g Ciclev10027764m.g Ciclev10008778m.g Ciclev10018452m.g Ciclev10024394m.g Ciclev10024548m.g Ciclev10028534m.g Ciclev10023321m.g Ciclev10024401m.g Ciclev10018738m.g Ciclev10004613m.g Ciclev10010009m.g Ciclev10032737m.g Ciclev10006280m.g Ciclev10022937m.g Ciclev10009800m.g
Ciclev10020718m.g Ciclev10020148m.g Ciclev10015783m.g Ciclev10021721m.g Ciclev10029511m.g Ciclev10026072m.g Ciclev10028141m.g Ciclev10026892m.g Ciclev10005967m.g Ciclev10013344m.g Ciclev10027091m.g Ciclev10006736m.g Ciclev10031171m.g Ciclev10019583m.g Ciclev10014158m.g Ciclev10001597m.g
